# Solute transport > channels > AMT family > ammonium transporter (AMT1)

Organism: Fragaria vesca
Source: MapMan bin assignment (PLAZA 5.0)

Genes assigned to this bin (4):
FvH4_2g20250, FvH4_3g38461, FvH4_4g05160, FvH4_6g01460

Identifier: 24.3.4.1
Parent bin: Solute transport > channels > AMT family
